Fatty acid beta-oxidation in Okibacterium fritillariae

Class: Lipid metabolism. Proteins placed by automatic annotation (unreviewed entries).

Member: 3-hydroxyacyl-CoA dehydrogenase (EC 1.1.1.35). Genes: SAMN06309945_1493 (A0A1T5JEW4)
  a (3S)-3-hydroxyacyl-CoA + NAD(+) = a 3-oxoacyl-CoA + NADH + H(+) [RHEA:22432]
